Phosphonate and phosphinate metabolism - Tigriopus californicus (tidepool copepod)
KEGG pathway tcf00440
Organism: Tigriopus californicus (tidepool copepod) (Eukaryotes > Animals > other Arthropods > Crustaceans)
The steps and any description are KEGG's general ones. This genome's genes are matched to them by orthology.
Only part of this genome's gene assignments is listed here.
Class: Metabolism > Metabolism of other amino acids

Natural products containing carbon-phosphorous bonds, so-called C-P compounds, are derivatives of phosphonate and phosphinate with substitution of alkyl group for hydrogen of phosphorus-hydrogen bonds. C-P compounds have been found in many organisms, but only protists and bacteria, mostly Actinobacteria, have biosynthetic capacity. A common reaction in the biosynthetic pathway is C-P bond forming reaction from phosphoenolpyruvate (PEP) to phosphonopyruvate (PnPy) catalyzed by PEP phosphomutase. 2-Aminoethylphosphonate (AEP) is the most abundant C-P compound in the natural world. AEP derivatives include phosphonoprotein, phosphonoglycan, and phosphonolipid. Other known C-P compounds are bioactive substances used in medicine (antibiotics) and agriculture (herbicide) such as fosfomycin, FR-33289, rhizocticin, and bialaphos.

## Reactions
* 2-Aminoethylphosphonate => CMP-2-aminoethylphosphonate. CTP + 2-Aminoethylphosphonate <=> Diphosphate + CMP-2-aminoethylphosphonate (R04247, EC 2.7.7.14). Catalysed by ethanolamine-phosphate cytidylyltransferase: Pect (131888676).
* N-Trimethyl-2-aminoethylphosphonate => CMP-N-trimethyl-2-aminoethylphosphonate. CTP + N-Trimethyl-2-aminoethylphosphonate <=> Diphosphate + CMP-N-trimethyl-2-aminoethylphosphonate (R02590, EC 2.7.7.15). Catalysed by choline-phosphate cytidylyltransferase: Pcyt2 (131888098).
